Histidine metabolism in Kiritimatiella glycovorans L21 Fru AB
Subsystem of EMBL GEMs Kiritimatiella glycovorans L21 Fru AB, a genome-scale metabolic model of Kiritimatiella glycovorans L21 Fru AB. It holds 10 reactions and 11 genes.
The model file names no subsystems; reactions are grouped by the subsystem or pathway that their identifiers have in BiGG, VMH, KEGG or MetaCyc, so a group may be only a fragment of its pathway.

reaction | equation | compartment | EC | gene rule | PMID
Phosphoribosylpyrophosphate synthetase | ATP + Alpha-D-Ribose 5-phosphate <=> AMP + H+ + 5-Phospho-alpha-D-ribose 1-diphosphate | cytosol | 2.7.6.1 | WP_052882978.1 | -
ATP phosphoribosyltransferase | ATP + 5-Phospho-alpha-D-ribose 1-diphosphate => Diphosphate + 1-(5-Phosphoribosyl)-ATP | cytosol | 2.4.2.17 | WP_052880883.1 | -
Phosphoribosyl-ATP pyrophosphatase | H2O + 1-(5-Phosphoribosyl)-ATP => H+ + Diphosphate + 1-(5-Phosphoribosyl)-AMP | cytosol | 3.6.1.31 | - | -
Phosphoribosyl-AMP cyclohydrolase | H2O + 1-(5-Phosphoribosyl)-AMP => 1-(5-Phosphoribosyl)-5-[(5-phosphoribosylamino)methylideneamino]imidazole-4-carboxamide | cytosol | 3.5.4.19 | WP_052881252.1 | -
1-(5-phosphoribosyl)-5-[(5-phosphoribosylamino)methylideneamino)imidazole-4-carboxamide isomerase | 1-(5-Phosphoribosyl)-5-[(5-phosphoribosylamino)methylideneamino]imidazole-4-carboxamide <=> 5-[(5-phospho-1-deoxyribulos-1-ylamino)methylideneamino]-1-(5-phosphoribosyl)imidazole-4-carboxamide | cytosol | 5.3.1.16 | WP_052882447.1 | -
Imidazole-glycerol-3-phosphate synthase | L-Glutamine + 5-[(5-phospho-1-deoxyribulos-1-ylamino)methylideneamino]-1-(5-phosphoribosyl)imidazole-4-carboxamide => 5-Amino-1-(5-Phospho-D-ribosyl)imidazole-4-carboxamide + D-erythro-1-(Imidazol-4-yl)glycerol 3-phosphate + L-Glutamate + H+ | cytosol | 4.1.3.- | WP_052882448.1 or (WP_052881251.1 and WP_052882448.1) | -
Imidazoleglycerol-phosphate dehydratase | D-erythro-1-(Imidazol-4-yl)glycerol 3-phosphate => H2O + 3-(Imidazol-4-yl)-2-oxopropyl phosphate | cytosol | 4.2.1.19 | WP_074041408.1 | -
Histidinol-phosphate transaminase | L-Glutamate + 3-(Imidazol-4-yl)-2-oxopropyl phosphate => 2-Oxoglutarate + L-Histidinol phosphate | cytosol | 2.6.1.9 | WP_052880777.1 or WP_052881628.1 | -
Histidinol-phosphatase | H2O + L-Histidinol phosphate => L-Histidinol + Phosphate | cytosol | 3.1.3.15 | WP_052881438.1 | -
Histidinol dehydrogenase | H2O + L-Histidinol + 2 NAD+ => 3 H+ + L-Histidine + 2 NADH | cytosol | 1.1.1.23 | WP_052880776.1 | -